L-kynurenine degradation in Alkaliphilus serpentinus

Class: Amino-acid degradation. Proteins placed by automatic annotation (unreviewed entries).

Sub-pathway: L-alanine and anthranilate from L-kynurenine
Step 1 of 1: kynureninase (EC 3.7.1.3). Genes: kynU (F8153_05375, A0A833HPN2)
  3-hydroxy-L-kynurenine + H2O = 3-hydroxyanthranilate + L-alanine + H(+) [RHEA:25143]
  L-kynurenine + H2O = anthranilate + L-alanine + H(+) [RHEA:16813]
